UMP biosynthesis via salvage pathway in Streptomyces actuosus

Class: Pyrimidine metabolism. Proteins placed by automatic annotation (unreviewed entries).

Sub-pathway: UMP from uracil
Step 1 of 1: uracil phosphoribosyltransferase (EC 2.4.2.9). Genes: upp (DMT42_18975, A0A2U9PEP4)
  UMP + diphosphate = 5-phospho-alpha-D-ribose 1-diphosphate + uracil [RHEA:13017]
